Agmatine biosynthesis in Panicum miliaceum

Class: Amine and polyamine biosynthesis. Proteins placed by automatic annotation (unreviewed entries).

Sub-pathway: agmatine from L-arginine
Step 1 of 1: arginine decarboxylase (EC 4.1.1.19). Genes: C2845_PM10G01530 (A0A3L6PDX7), C2845_PM14G08580 (A0A3L6PPX1), C2845_PM13G08610 (A0A3L6RH63), C2845_PM09G01540 (A0A3L6S543)
  L-arginine + H(+) = agmatine + CO2 [RHEA:17641]
